Organism: Prevotella koreensis. Proteins placed by automatic annotation (unreviewed entries).

Other members. Genes: lspA (EHV08_02040, A0A432LJI0)

Pathway: lipoprotein biosynthesis (signal peptide cleavage) (protein modification) in Prevotella koreensis.
